Allantoin degradation

Organism: Brassica juncea
Source: Plant Reactome R-BJU-1119502; GO: allantoin catabolic process (GO:0000256)

Inferred computationally, by protein orthology, from the curated rice pathway; names of forms and residue numbers follow that pathway's proteins.

Part of: Amine and polyamine biosynthesis

Steps, following the curated links (steps without a link are placed after those that make their inputs):

Step 1. Conversion of ureidoglycine to ureidoglycolate
Inputs: S-ureidoglycine [endoplasmic reticulum lumen] + H2O
Outputs: S-(-)-Ureidoglycolate [endoplasmic reticulum lumen] + NH4+ [endoplasmic reticulum lumen]
Enzyme or catalyst: Homologues of Ureidoglycine amidohydrolase [endoplasmic reticulum lumen], ureidoglycine aminohydrolase activity (EC 3.5.3.26)
Where:
  S-ureidoglycine = (S)-2-ureidoglycine zwitterion
  S-(-)-Ureidoglycolate = (-)-ureidoglycolic acid
  Homologues of Ureidoglycine amidohydrolase = any of BjuA01g26810S, BjuB05g46550S
Leads to: step 2

Step 2. Conversion of ureidoglycolate to glyoxylate
Inputs: H2O + S-(-)-Ureidoglycolate [endoplasmic reticulum lumen]
Outputs: glyoxylate [endoplasmic reticulum lumen] + CO2 [endoplasmic reticulum lumen] + NH4+ [endoplasmic reticulum lumen]
Enzyme or catalyst: Homologues of Ureidoglycolate hydrolase [endoplasmic reticulum lumen], ureidoglycolate hydrolase activity (EC 3.5.1.116)
Where:
  glyoxylate = glyoxylic acid
  Homologues of Ureidoglycolate hydrolase = any of BjuB02g50630S, BjuA06g01200S
Leads to: step 3

Step 3. Conversion of glyoxylate to 2-hydroxy-3-oxopropanoic acid
Inputs: glyoxylate
Outputs: 2-hydroxy-3-oxopropanoic acid + CO2
Compartment: plastid stroma
Enzyme or catalyst: Homologues of tartronate-semialdehyde synthase, tartronate-semialdehyde synthase activity (EC 4.1.1.47)
Where:
  Homologues of tartronate-semialdehyde synthase = any of BjuB02g48090S, BjuB07g48620S, BjuA02g40700S, BjuA01g03150S, BjuB05g36380S, BjuB02g27940S

Step 4. Conversion of glycerate to 3-phosphoglycerate
Inputs: D-glycerate + ATP
Outputs: ADP + 3PG
Compartment: plastid stroma
Enzyme or catalyst: Homologues of Glycerate kinase [chloroplast], glycerate kinase activity (EC 2.7.1.31)
Where:
  D-glycerate = D-glyceric acid
  3PG = 3-phosphonato-D-glycerate(3-)
  Homologues of Glycerate kinase = any of BjuA07g22390S, BjuB06g00690S, BjuB05g00290S, BjuA02g18540S

Step 5. Conversion of allantoin to allantoate
Inputs: H2O + allantoin [endoplasmic reticulum lumen]
Outputs: allantoate [endoplasmic reticulum lumen]
Enzyme or catalyst: Homologues of Allantoinase [endoplasmic reticulum lumen], allantoinase activity (EC 3.5.2.5)
Where:
  allantoate = allantoic acid
  Homologues of Allantoinase = any of BjuB08g23580S, BjuA09g48450S

Participating genes (16): BjuA01g03150S, BjuA01g26810S, BjuA02g18540S, BjuA02g40700S, BjuA06g01200S, BjuA07g22390S, BjuA09g48450S, BjuB02g27940S, BjuB02g48090S, BjuB02g50630S, BjuB05g00290S, BjuB05g36380S, BjuB05g46550S, BjuB06g00690S, BjuB07g48620S, BjuB08g23580S